One subsystem of EMBL GEMs Nakamurella multipartita DSM 44233, a genome-scale metabolic model of Nakamurella multipartita DSM 44233: 15 reactions and 12 genes.
The model file names no subsystems; reactions are grouped by the subsystem or pathway that their identifiers have in BiGG, VMH, KEGG or MetaCyc, so a group may be only a fragment of its pathway.

1. Folate reductase, EC 1.5.1.3
   NADPH + Folate -> 7,8-Dihydrofolate + NADP+  (cytosol)
   Genes: WP_083785839.1

2. Glycolaldehyde dehydrogenase, EC 1.2.1.21
   Glycolaldehyde + H2O + NAD+ -> Glycolate + 2 H+ + NADH  (cytosol)
   Genes: WP_015746658.1

3. 2-amino-4-hydroxy-6-hydroxymethyldihydropteridine diphosphokinase
   ATP + 2 Amino 4 hydroxy 6 hydroxymethyl 7 8 dihydropteridine -> AMP + H+ + 2 Amino 4 hydroxy 6 hydroxymethyl 7 8 dihydropteridine diphosphate  (cytosol)
   Genes: WP_015746179.1

4. Dihydropteroate synthase, EC 2.5.1.15
   4-Aminobenzoate + 2 Amino 4 hydroxy 6 hydroxymethyl 7 8 dihydropteridine diphosphate -> Dihydropteroate + Diphosphate  (cytosol)
   Genes: WP_015747415.1 or WP_083785995.1

5. Aminomethyltransferase, EC 2.1.2.10
   5-Formyltetrahydrofolate + H+ -> H2O + 5,10-Methenyltetrahydrofolate  (cytosol)
   Genes: WP_015747159.1 or WP_015749735.1

6. Methenyltetrahydrofolate cyclohydrolase, EC 3.5.4.9
   H2O + 5,10-Methenyltetrahydrofolate <-> 10-Formyltetrahydrofolate + H+  (cytosol)
   Genes: WP_015746591.1

7. Formyltetrahydrofolate deformylase, EC 3.5.1.10
   10-Formyltetrahydrofolate + H2O -> Formate + H+ + 5,6,7,8-Tetrahydrofolate  (cytosol)
   Genes: WP_015748780.1 or WP_015750046.1

8. Glycine Cleavage System, EC 2.1.2.10
   Glycine + NAD+ + 5,6,7,8-Tetrahydrofolate -> CO2 + 5,10-Methylenetetrahydrofolate + NADH + Ammonium  (cytosol)
   Genes: WP_083786054.1

9. Methylenetetrahydrofolate dehydrogenase (NADP), EC 1.5.1.5
   5,10-Methylenetetrahydrofolate + NADP+ <-> 5,10-Methenyltetrahydrofolate + NADPH  (cytosol)
   Genes: WP_015746591.1

10. Tetrahydrofolate aminomethyltransferase, EC 2.1.2.10
   H2O + 5,10-Methenyltetrahydrofolate -> 5-Formyltetrahydrofolate + H+  (cytosol)

11. 5 formethyltetrahydrofolate cyclo ligase, EC 6.3.3.2
   5-Formyltetrahydrofolate + ATP -> ADP + 5,10-Methenyltetrahydrofolate + Phosphate  (cytosol)
   Genes: WP_015749735.1

12. Methylenetetrahydrofolate dehydrogenase  NAD, EC 1.5.1.15
   5,10-Methylenetetrahydrofolate + NAD+ -> 5,10-Methenyltetrahydrofolate + NADH  (cytosol)
   Genes: WP_015746591.1

13. 5,10-methylenetetrahydrofolate reductase (NADH), EC 1.5.1.20
   2 H+ + 5,10-Methylenetetrahydrofolate + NADH -> 5-Methyltetrahydrofolate + NAD+  (cytosol)
   Genes: WP_015748398.1

14. 5,10-methylenetetrahydrofolate reductase (NADH), EC 1.5.1.20
   H+ + 5,10-Methylenetetrahydrofolate + NADH -> 5-Methyltetrahydrofolate + NAD+  (cytosol)
   Genes: WP_015748398.1

15. 5 10 methylenetetrahydrofolatereductase  NADPH, EC 1.5.1.20
   2 H+ + 5,10-Methylenetetrahydrofolate + NADPH -> 5-Methyltetrahydrofolate + NADP+  (cytosol)
   Genes: WP_015748398.1

Subsystem: Folate Metabolism